MapMan bin: Protein translocation > chloroplast > outer envelope TOC translocation system > Toc75-III component
Species: Arabidopsis thaliana
Database: MapMan bin assignment (Mercator4 X4, Ensembl Plants 39)
Identifier: 23.1.2.2
Parent bin: Protein translocation > chloroplast > outer envelope TOC translocation system

Genes assigned to this bin (1):
- TOC75-IV (Outer membrane OMP85 family protein)
